Organism: Amborella trichopoda
Source: MapMan bin assignment (PLAZA 5.0)

Genes assigned to this bin (2):
- ATR0618G138
- ATR0693G151

MapMan bin: Chromatin organisation > nucleosome remodeling > other chromatin remodeling activities > Rad5/16-like group > chromatin remodeling factor (Ris1)
Identifier: 12.4.8.3.3
Parent bin: Chromatin organisation > nucleosome remodeling > other chromatin remodeling activities > Rad5/16-like group
